Pyridoxal 5'-phosphate salvage in Pseudobythopirellula maris

Class: Cofactor metabolism. Proteins placed by automatic annotation (unreviewed entries).

Sub-pathway: pyridoxal 5'-phosphate from pyridoxine 5'-phosphate
Step 1 of 1: pyridoxal 5'-phosphate synthase (EC 1.4.3.5). Genes: pdxH (Mal64_18030, A0A5C5ZLJ2)
  pyridoxine 5'-phosphate + O2 = pyridoxal 5'-phosphate + H2O2 [RHEA:15149]
  pyridoxamine 5'-phosphate + O2 + H2O = pyridoxal 5'-phosphate + H2O2 + NH4(+) [RHEA:15817]
